L-threonine biosynthesis in Pseudaestuariivita atlantica

Class: Amino-acid biosynthesis. Proteins placed by automatic annotation (unreviewed entries).

Sub-pathway: L-threonine from L-aspartate
Step 1 of 5: aspartate kinase (EC 2.7.2.4). Genes: ATO11_05480 (A0A0L1JSU6)
  L-aspartate + ATP = 4-phospho-L-aspartate + ADP [RHEA:23776]
Step 2 of 5: aspartate-semialdehyde dehydrogenase (EC 1.2.1.11). Genes: asd (ATO11_12800, A0A0L1JNM1)
  L-aspartate 4-semialdehyde + phosphate + NADP(+) = 4-phospho-L-aspartate + NADPH + H(+) [RHEA:24284]
Step 5 of 5: threonine synthase (EC 4.2.3.1). Genes: ATO11_05395 (A0A0L1JSS9)
  O-phospho-L-homoserine + H2O = L-threonine + phosphate [RHEA:10840]

Not placed at a step:
Other members. Genes: ATO11_16755 (A0A0L1JLN5)
